# Chromatin organisation > post-translational histone modification > histone lysine methylation > histone methylation reader activities > histone H3K9 methylation reader (AGDP1)

Organism: Utricularia gibba
Source: MapMan bin assignment (PLAZA 5.0)

Genes assigned to this bin (2):
- unitig_899.g15628
- unitig_26.g9551

Identifier: 12.3.3.9.1
Parent bin: Chromatin organisation > post-translational histone modification > histone lysine methylation > histone methylation reader activities
